Organism: Salinicoccus halodurans H3B36, genome GCF_001005905.1 (Bacilli); 7 of 12 orthologous groups of one pathway present.

- RlmH, 23S rRNA pseudoU1915 N3-methylase RlmH (COG1576; EC 2.1.1.177): AAT16_RS00355 (WP_046789002.1, 159 aa)
  pseudouridine(1915) in 23S rRNA + S-adenosyl-L-methionine = N(3)-methylpseudouridine(1915) in 23S rRNA + S-adenosyl-L-homocysteine + H(+)
- RlmK, 23S rRNA G2069 N7-methylase RlmK or C1962 C5-methylase RlmI (COG1092; EC 2.1.1.264): AAT16_RS05075 (WP_046789831.1, 390 aa)
  guanosine(2069) in 23S rRNA + S-adenosyl-L-methionine = N(2)-methylguanosine(2069) in 23S rRNA + S-adenosyl-L-homocysteine + H(+)
- RlmL, 23S rRNA G2445 N2-methylase RlmL (COG0116; EC 2.1.1.173): AAT16_RS07575 (WP_046790289.1, 376 aa)
  guanosine(2445) in 23S rRNA + S-adenosyl-L-methionine = N(2)-methylguanosine(2445) in 23S rRNA + S-adenosyl-L-homocysteine + H(+)
- RlmN, 23S rRNA A2503 and tRNA A37 adenine C2-methylase RlmN (COG0820; EC 2.1.1.192): AAT16_RS05590 (WP_046791463.1, 367 aa)
  (1) adenosine(2503) in 23S rRNA + 2 reduced [2Fe-2S]-[ferredoxin] + 2 S-adenosyl-L-methionine = 2-methyladenosine(2503) in 23S rRNA + 5'-deoxyadenosine + L-methionine + 2 oxidized [2Fe-2S]-[ferredoxin] + S-adenosyl-L-homocysteine. (2) adenosine(37) in tRNA + 2 reduced [2Fe-2S]-[ferredoxin] + 2 S-adenosyl-L-methionine = 2-methyladenosine(37) in tRNA + 5'-deoxyadenosine + L-methionine + 2 oxidized [2Fe-2S]-[ferredoxin] + S-adenosyl-L-homocysteine
- RluA, 23S rRNA- or tRNA-specific pseudouridine synthase RluA (COG0564; EC 5.4.99.28;EC 5.4.99.29): AAT16_RS00450 (WP_046789019.1, 223 aa), AAT16_RS05470 (WP_046789904.1, 301 aa), AAT16_RS09560 (WP_046790625.1, 275 aa), AAT16_RS10555 (WP_046790775.1, 295 aa)
  uridine(32) in tRNA = pseudouridine(32) in tRNA; uridine(746) in 23S rRNA = pseudouridine(746) in 23S rRNA
- MrnC, 23S rRNA maturation mini-RNase III (COG1939; EC 3.1.26.-): AAT16_RS13385 (WP_234960433.1, 134 aa)
- YhaM, 23S rRNA maturation 3'-5' exoribonuclease YhaM (COG3481): AAT16_RS09505 (WP_046791533.1, 313 aa)
Not found in this genome: RlmE (COG0293), RlmF (COG3129), RlmJ (COG2961), RlmM (COG2933), RlhA (COG0826)

Pathway or system: 23S rRNA modification.
